Gut microbiome atlas model msp_0239: Pentose phosphate pathway
Organism: Sutterellaceae bacterium 4NBBH2 (metagenomic species pangenome msp_0239)
9 reactions.
The model file names no subsystems; reactions are grouped by the subsystem or pathway that their identifiers have in BiGG, VMH, KEGG or MetaCyc, so a group may be only a fragment of its pathway.

1. ATP:D-ribose 5-phosphotransferase, EC 2.7.1.15
   ATP + D-Ribose → ADP + ribose-5-phosphate  (cytosol)

2. ATP:D-ribose-5-phosphate pyrophosphotransferase, EC 2.7.6.1
   ATP + ribose-5-phosphate → AMP + PRPP  (cytosol)

3. D-Ribose-5-phosphate ketol-isomerase, EC 5.3.1.6
   ribose-5-phosphate ⇌ D-Ribulose5-phosphate  (cytosol)

4. D-Ribulose-5-phosphate 3-epimerase, EC 5.1.3.1
   D-Ribulose5-phosphate ⇌ D-Xylulose5-phosphate  (cytosol)

5. D-Ribose 1,5-phosphomutase, EC 5.4.2.2, 5.4.2.7
   Ribose 1-phosphate ⇌ ribose-5-phosphate  (cytosol)

6. 2-Deoxy-D-ribose-5-phosphate acetaldehyde-lyase, EC 4.1.2.4
   deoxyribose-5-phosphate ⇌ Acetaldehyde + Glyceraldehyde3-phosphate  (cytosol)

7. Sedoheptulose-7-phosphate:D-glyceraldehyde-3-phosphate, EC 2.2.1.1
   Glyceraldehyde3-phosphate + Sedoheptulose7-phosphate → ribose-5-phosphate + D-Xylulose5-phosphate  (cytosol)

8. Sedoheptulose-7-phosphate:D-glyceraldehyde-3-phosphate, EC 2.2.1.2
   Glyceraldehyde3-phosphate + Sedoheptulose7-phosphate ⇌ D-fructose-6-phosphate + D-Erythrose4-phosphate  (cytosol)

9. glycerate kinase, EC 2.7.1.31
   ATP + Glycerate → ADP + 2-Phospho-D-glycerate  (cytosol)